L-methionine biosynthesis via de novo pathway in Methanocella conradii HZ254

Class: Amino-acid biosynthesis. Proteins placed by automatic annotation (unreviewed entries).

Sub-pathway: L-homoserine from L-aspartate
Step 1 of 3: aspartate kinase (EC 2.7.2.4). Genes: lysC (Mtc_1539, H8I740)
  L-aspartate + ATP = 4-phospho-L-aspartate + ADP [RHEA:23776]

Sub-pathway: O-acetyl-L-homoserine from L-homoserine
Step 1 of 1: homoserine O-acetyltransferase (EC 2.3.1.31). Genes: metX (Mtc_1597, H8I7U9)
  L-homoserine + acetyl-CoA = O-acetyl-L-homoserine + CoA [RHEA:13701]

Not placed at a step:
Other members. Genes: asd (Mtc_0359, H8IA63), thrA (Mtc_1883, H8IAW9)
